Inositol phosphate metabolism - Aeropyrum pernix
KEGG pathway ape00562
Organism: Aeropyrum pernix (Prokaryotes > Archaea > Thermoproteota > Aeropyrum)
Projected from a reference pathway through KEGG orthologs, so not all of it need apply to this organism.
Class: Metabolism > Carbohydrate metabolism

Reactions:
- 1D-myo-Inositol 3-phosphate => myo-Inositol. 1D-myo-Inositol 3-phosphate + H2O <=> myo-Inositol + Orthophosphate (R01187, EC 3.1.3.25). Catalysed by myo-inositol-1(or 4)-monophosphatase: fbpA (APE_1798.1).
- Inositol 1-phosphate => myo-Inositol. Inositol 1-phosphate + H2O <=> myo-Inositol + Orthophosphate (R01185, EC 3.1.3.25). Catalysed by myo-inositol-1(or 4)-monophosphatase: fbpA.
- Glycerone phosphate => D-Glyceraldehyde 3-phosphate. D-Glyceraldehyde 3-phosphate <=> Glycerone phosphate (R01015, EC 5.3.1.1). Catalysed by triosephosphate isomerase (TIM): tpiA (APE_1538.1).
- 1D-myo-Inositol 3-phosphate => CDP-1L-myo-inositol. CTP + 1D-myo-Inositol 3-phosphate <=> Diphosphate + CDP-1L-myo-inositol (R09669, EC 2.7.7.74). Catalysed by 1L-myo-inositol 1-phosphate cytidylyltransferase: APE_1514.1.
- CDP-1L-myo-inositol + 1D-myo-Inositol 3-phosphate => Bis(1L-myo-inositol)-3,1'-phosphate 1-phosphate. CDP-1L-myo-inositol + 1D-myo-Inositol 3-phosphate <=> CMP + Bis(1L-myo-inositol)-3,1'-phosphate 1-phosphate (R09670, EC 2.7.8.34). Catalysed by CDP-L-myo-inositol myo-inositolphosphotransferase: APE_1516.1.
- myo-Inositol 4-phosphate => myo-Inositol. myo-Inositol 4-phosphate + H2O <=> myo-Inositol + Orthophosphate (R01186, EC 3.1.3.25). Catalysed by myo-inositol-1(or 4)-monophosphatase: fbpA.
- D-Glucose 6-phosphate <=> 1D-myo-Inositol 3-phosphate (R07324, EC 5.5.1.4). Catalysed by myo-inositol-1-phosphate synthase: ino1 (APE_1517).

Compounds on the reference map, across all species:
Acetyl-CoA; D-Glucose 6-phosphate; Glycerone phosphate; D-Glyceraldehyde 3-phosphate; myo-Inositol; D-Glucuronate; 3-Oxopropanoate; 1,2-Diacyl-sn-glycerol; 2,4,6/3,5-Pentahydroxycyclohexanone; Inositol 1-phosphate; 1-Phosphatidyl-D-myo-inositol; Phytic acid; 1D-myo-Inositol 1,4-bisphosphate; 1D-myo-Inositol 1,3,4-trisphosphate; D-myo-Inositol 1,4,5-trisphosphate; 1D-myo-Inositol 1,3,4,5-tetrakisphosphate; 1-Phosphatidyl-1D-myo-inositol 4-phosphate; 1D-myo-Inositol 1,3,4,5,6-pentakisphosphate; myo-Inositol 4-phosphate; D-Bornesitol; L-Bornesitol; 1D-myo-Inositol 3-phosphate; D-myo-Inositol 1,3-bisphosphate; D-myo-Inositol 3,4-bisphosphate; 3D-3,5/4-Trihydroxycyclohexane-1,2-dione; 1D-myo-Inositol 1,3,4,6-tetrakisphosphate; 1D-myo-Inositol 3,4,5,6-tetrakisphosphate; 1-Phosphatidyl-1D-myo-inositol 3-phosphate; D-myo-Inositol 1,2,4,5,6-pentakisphosphate; Inositol 1,2,3,5,6-pentakisphosphate; 1-Phosphatidyl-D-myo-inositol 4,5-bisphosphate; Phosphatidylinositol-3,4,5-trisphosphate; scyllo-Inositol; 2-Deoxy-5-keto-D-gluconic acid; 2-Deoxy-5-keto-D-gluconic acid 6-phosphate; 1-Phosphatidyl-1D-myo-inositol 3,4-bisphosphate; 1D-myo-Inositol 1,4,5,6-tetrakisphosphate; 1-Phosphatidyl-1D-myo-inositol 3,5-bisphosphate; 1-Phosphatidyl-1D-myo-inositol 5-phosphate; 5-Deoxy-D-glucuronate; 1D-chiro-Inositol; 1-Keto-D-chiro-inositol
